Transferases: acyltransferases (EC 2.3) in the metabolic network rhea_MYCBO of Mycobacterium bovis (strain ATCC BAA-935 / AF2122/97)

- trehalose O-mycolyltransferase: alpha,alpha-trehalose + alpha,alpha'-trehalose 6,6'-bismycolate <=> 2 alpha,alpha'-trehalose 6-mycolate [generic compartment 1]. Genes: BQ2027_MB3834C or BQ2027_MB1918C or BQ2027_MB0134C. EC 2.3.1.122
- 2-O-sulfo trehalose long-chain-acyltransferase: hexadecanoyl-CoA + 2-O-sulfo-alpha,alpha-trehalose <=> CoA + 2-O-sulfo-2'-O-hexadecanoyl-alpha,alpha-trehalose [generic compartment 1]. Genes: BQ2027_MB3850C. EC 2.3.1.288
- homoserine O-acetyltransferase: acetyl-CoA + L-homoserine <=> CoA + O-acetyl-L-homoserine [generic compartment 1]. Genes: BQ2027_MB3373. EC 2.3.1.31
- mycocerosate synthase: tetramethylated-mycocerosoyl-[mycocerosate synthase] + 4 CoA + 8 NADP(+) + 4 CO2 + 4 H2O <=> a long-chain fatty acyl-[mycocerosate synthase] + 8 NADPH + 4 (R)-methylmalonyl-CoA [generic compartment 1]. Genes: BQ2027_MB2965C. EC 2.3.1.111
- lysyltransferase: L-lysyl-tRNA(Lys) + a 1,2-diacyl-sn-glycero-3-phospho-(1'-sn-glycerol) <=> tRNA(Lys) + a 1,2-diacyl-sn-glycero-3-phospho-1'-(3'-O-L-lysyl)-sn-glycerol [generic compartment 1]. Genes: BQ2027_MB1667C. EC 2.3.2.3
- diacylglycerol O-acyltransferase: a 1,2-diacyl-sn-glycerol + an acyl-CoA <=> CoA + a triacyl-sn-glycerol [generic compartment 1]. Genes: BQ2027_MB3834C or BQ2027_MB1918C or BQ2027_MB0134C or BQ2027_MB2306 or BQ2027_MB3115 or BQ2027_MB3154C or BQ2027_MB3761C or BQ2027_MB0919. EC 2.3.1.20
- dihydrolipoyllysine-residue succinyltransferase: rheaG:10581 + succinyl-CoA <=> rheaG:10582 + CoA [generic compartment 1]. Genes: BQ2027_MB1280C. EC 2.3.1.61
- glycerol-3-phosphate 1-O-acyltransferase: CoA + a 1-acyl-sn-glycero-3-phosphate <=> sn-glycerol 3-phosphate + an acyl-CoA [generic compartment 1]. Genes: BQ2027_MB2507C. EC 2.3.1.15
- arylamine N-acetyltransferase: acetyl-CoA + a primary amine <=> CoA + an N-acetylarylamine [generic compartment 1]. Genes: BQ2027_MB3596C. EC 2.3.1.5
- dihydrolipoyllysine-residue acetyltransferase: N(6)-[(R)-dihydrolipoyl]-L-lysyl-[protein] + acetyl-CoA <=> N(6)-[(R)-S(8)-acetyldihydrolipoyl]-L-lysyl-[protein] + CoA [generic compartment 1]. Genes: BQ2027_MB2238. EC 2.3.1.12
- lipoyl(octanoyl) transferase: octanoyl-[ACP] + L-lysyl-[protein] <=> holo-[ACP] + N(6)-octanoyl-L-lysyl-[protein] [generic compartment 1]. Genes: BQ2027_MB2240. EC 2.3.1.181
- beta-ketoacyl-[acyl-carrier-protein] synthase I: a fatty acyl-[ACP] + carboxyacetyl-[acyl-carrier protein] <=> holo-[ACP] + a 3-oxoacyl-[ACP] + CO2 [generic compartment 1]. Genes: BQ2027_MB2971C. EC 2.3.1.41
- N(6)-L-threonylcarbamoyladenine synthase: adenosine(37) in tRNA + L-threonylcarbamoyladenylate <=> N(6)-L-threonylcarbamoyladenosine(37) in tRNA + AMP [generic compartment 1]. Genes: BQ2027_MB3453C. EC 2.3.1.234
- [acyl-carrier-protein] S-malonyltransferase: holo-[ACP] + malonyl-CoA <=> CoA + carboxyacetyl-[acyl-carrier protein] [generic compartment 1]. Genes: BQ2027_MB2267. EC 2.3.1.39
- 8-amino-7-oxononanoate synthase: holo-[ACP] + CO2 + (8S)-8-amino-7-oxononanoate <=> 6-carboxyhexanoyl-[ACP] + L-alanine [generic compartment 1]. Genes: BQ2027_MB1596. EC 2.3.1.47
- protein acetyllysine N-acetyltransferase: N(6)-acetyl-L-lysyl-[protein] + NAD(+) + H2O <=> L-lysyl-[protein] + nicotinamide + 2''-O-acetyl-ADP-D-ribose [generic compartment 1]. Genes: BQ2027_MB1182C. EC 2.3.1.286
- mycobacterial beta-ketoacyl-[acyl carrier protein] synthase III: 3-oxotetradecanoyl-[ACP] + CoA + CO2 <=> dodecanoyl-CoA + carboxyacetyl-[acyl-carrier protein] [generic compartment 1]. Genes: BQ2027_MB0547C. EC 2.3.1.301
- histone acetyltransferase: N(6)-acetyl-L-lysyl-[protein] + CoA <=> L-lysyl-[protein] + acetyl-CoA [generic compartment 1]. Genes: BQ2027_MB2439C. EC 2.3.1.48
- mycocerosate synthase: trimethylated-mycocerosoyl-[mycocerosate synthase] + 3 CoA + 6 NADP(+) + 3 CO2 + 3 H2O <=> a long-chain fatty acyl-[mycocerosate synthase] + 6 NADPH + 3 (R)-methylmalonyl-CoA [generic compartment 1]. Genes: BQ2027_MB2965C. EC 2.3.1.111
- (phenol)carboxyphthiodiolenone synthase: icosanoyl-[(phenol)carboxyphthiodiolenone synthase] + 3 malonyl-CoA + 2 (S)-methylmalonyl-CoA + 5 NADPH <=> C32-carboxyphthiodiolenone-[(phenol)carboxyphthiodiolenone synthase] + 5 CoA + 5 NADP(+) + 5 CO2 + 2 H2O [generic compartment 1]. Genes: BQ2027_MB2956 or BQ2027_MB2957 or BQ2027_MB2958 or BQ2027_MB2959 or BQ2027_MB2960. EC 2.3.1.292
- (phenol)carboxyphthiodiolenone synthase: docosanoyl-[(phenol)carboxyphthiodiolenone synthase] + 3 malonyl-CoA + 2 (S)-methylmalonyl-CoA + 5 NADPH <=> C34-carboxyphthiodiolenone-[(phenol)carboxyphthiodiolenone synthase] + 5 CoA + 5 NADP(+) + 5 CO2 + 2 H2O [generic compartment 1]. Genes: BQ2027_MB2956 or BQ2027_MB2957 or BQ2027_MB2958 or BQ2027_MB2959 or BQ2027_MB2960. EC 2.3.1.292
- (phenol)carboxyphthiodiolenone synthase: 17-(4-hydroxyphenyl)heptadecanoyl-[(phenol)carboxyphthiodiolenone synthase] + 3 malonyl-CoA + 2 (S)-methylmalonyl-CoA + 5 NADPH <=> C35-(phenol)carboxyphthiodiolenone-[(phenol)carboxyphthiodiolenone synthase] + 5 CoA + 5 NADP(+) + 5 CO2 + 2 H2O [generic compartment 1]. Genes: BQ2027_MB2956 or BQ2027_MB2957 or BQ2027_MB2958 or BQ2027_MB2959 or BQ2027_MB2960. EC 2.3.1.292
- (phenol)carboxyphthiodiolenone synthase: 19-(4-hydroxyphenyl)nonadecanoyl-[(phenol)carboxyphthiodiolenone synthase] + 3 malonyl-CoA + 2 (S)-methylmalonyl-CoA + 5 NADPH <=> C37-(phenol)carboxyphthiodiolenone-[(phenol)carboxyphthiodiolenone synthase] + 5 CoA + 5 NADP(+) + 5 CO2 + 2 H2O [generic compartment 1]. Genes: BQ2027_MB2956 or BQ2027_MB2957 or BQ2027_MB2958 or BQ2027_MB2959 or BQ2027_MB2960. EC 2.3.1.292
- phthioceranic/hydroxyphthioceranic acid synthase: hexadecanoyl-[(hydroxy)phthioceranic acid synthase] + 8 (S)-methylmalonyl-CoA + 16 NADPH <=> C40-phthioceranyl-[(hydroxy)phthioceranic acid synthase] + 8 CoA + 16 NADP(+) + 8 CO2 + 8 H2O [generic compartment 1]. Genes: BQ2027_MB3855C. EC 2.3.1.287
- phthioceranic/hydroxyphthioceranic acid synthase: hexadecanoyl-[(hydroxy)phthioceranic acid synthase] + 7 (S)-methylmalonyl-CoA + 14 NADPH <=> C37-phthioceranyl-[(hydroxy)phthioceranic acid synthase] + 7 CoA + 14 NADP(+) + 7 CO2 + 7 H2O [generic compartment 1]. Genes: BQ2027_MB3855C. EC 2.3.1.287
- 2-isopropylmalate synthase: acetyl-CoA + 3-methyl-2-oxobutanoate + H2O <=> CoA + H(+) + (2S)-2-isopropylmalate [generic compartment 1]. Genes: BQ2027_MB3737. EC 2.3.3.13
- 2,3,4,5-tetrahydropyridine-2,6-dicarboxylate N-succinyltransferase: succinyl-CoA + (S)-2,3,4,5-tetrahydrodipicolinate + H2O <=> CoA + (S)-2-succinylamino-6-oxoheptanedioate [generic compartment 1]. Genes: BQ2027_MB1233C. EC 2.3.1.117
- mycothiol synthase: acetyl-CoA + 1D-myo-inositol 2-(L-cysteinylamino)-2-deoxy-alpha-D-glucopyranoside <=> CoA + H(+) + mycothiol [generic compartment 1]. Genes: BQ2027_MB0842. EC 2.3.1.189
- acetyl-CoA C-acetyltransferase: acetoacetyl-CoA + CoA <=> 2 acetyl-CoA [generic compartment 1]. Genes: BQ2027_MB1358. EC 2.3.1.9
- citrate synthase (unknown stereospecificity): acetyl-CoA + oxaloacetate + H2O <=> citrate + CoA + H(+) [generic compartment 1]. Genes: BQ2027_MB0913C. EC 2.3.3.16
- meromycolic acid 3-oxoacyl-(acyl carrier protein) synthase II: holo-[ACP] + a 3-oxo-ultra-long-chain di-unsaturated fatty acyl-[ACP] + CO2 <=> an ultra-long-chain di-unsaturated fatty acyl-[ACP] + carboxyacetyl-[acyl-carrier protein] [generic compartment 1]. Genes: BQ2027_MB2270. EC 2.3.1.294
- meromycolic acid 3-oxoacyl-(acyl carrier protein) synthase I: holo-[ACP] + a 3-oxo-ultra-long-chain mono-unsaturated fatty acyl-[ACP] + CO2 <=> an ultra-long-chain mono-unsaturated fatty acyl-[ACP] + carboxyacetyl-[acyl-carrier protein] [generic compartment 1]. Genes: BQ2027_MB2269. EC 2.3.1.293
- glutamate N-acetyltransferase: N-acetyl-L-glutamate + L-ornithine <=> L-glutamate + N(2)-acetyl-L-ornithine [generic compartment 1]. Genes: BQ2027_MB1681. EC 2.3.1.35
- glucosamine-1-phosphate N-acetyltransferase: acetyl-CoA + alpha-D-glucosamine 1-phosphate <=> CoA + N-acetyl-alpha-D-glucosamine 1-phosphate + H(+) [generic compartment 1]. Genes: BQ2027_MB1046C. EC 2.3.1.157
- malate synthase: acetyl-CoA + glyoxylate + H2O <=> CoA + (S)-malate + H(+) [generic compartment 1]. Genes: BQ2027_MB1868C. EC 2.3.3.9
- amino-acid N-acetyltransferase: acetyl-CoA + L-glutamate <=> CoA + N-acetyl-L-glutamate + H(+) [generic compartment 1]. Genes: BQ2027_MB1681. EC 2.3.1.1
